Pathway: Alanine, aspartate and glutamate metabolism - Pezoporus occidentalis (night parrot)
KEGG pathway pocc00250
Organism: Pezoporus occidentalis (night parrot) (Eukaryotes > Animals > Birds > Psittaciformes)
The steps and any description are KEGG's general ones. This genome's genes are matched to them by orthology.
Only part of this genome's gene assignments is listed here.
Class: Metabolism > Amino acid metabolism

GABA (gamma-Aminobutyrate) shunt (module M00027, partly present):
Step 1: L-Glutamate => 4-Aminobutanoate. L-Glutamate <=> 4-Aminobutanoate + CO2 (R00261, EC 4.1.1.15). Catalysed by glutamate decarboxylase: GAD1 (134156600), GAD2 (134171420).
Step 2: 4-Aminobutanoate <=> Succinate semialdehyde. Reaction R01648 or R10178.
Step 3: Succinate semialdehyde => Succinate. Succinate semialdehyde + NAD+ + H2O <=> Succinate + NADH + H+ (R00713, EC 1.2.1.24). Catalysed by succinate-semialdehyde dehydrogenase: ALDH5A1 (134163311).

Further reactions:
  L-Glutamate <=> Ammonia + 2-Oxoglutarate. L-Glutamate + NAD+ + H2O <=> 2-Oxoglutarate + Ammonia + NADH + H+ (R00243, EC 1.4.1.3). Catalysed by glutamate dehydrogenase (NAD(P)+): GLUD1 (134163721).
  L-Glutamate <=> Ammonia + 2-Oxoglutarate. L-Glutamate + NADP+ + H2O <=> 2-Oxoglutarate + Ammonia + NADPH + H+ (R00248, EC 1.4.1.3). Catalysed by glutamate dehydrogenase (NAD(P)+): GLUD1.
  L-Glutamate => L-Glutamine. ATP + L-Glutamate + Ammonia <=> ADP + Orthophosphate + L-Glutamine (R00253, EC 6.3.1.2). Catalysed by glutamine synthetase: GLUL (134155291), 134174909.
  L-Glutamine => Ammonia + L-Glutamate. L-Glutamine + H2O <=> L-Glutamate + Ammonia (R00256, EC 3.5.1.2, 6.3.5.5). Catalysed by glutaminase: GLS (134159265); carbamoyl-phosphate synthase / aspartate carbamoyltransferase / dihydroorotase: CAD (134161512).
  L-Glutamine => Carbamoyl phosphate. 2 ATP + L-Glutamine + HCO3- + H2O <=> 2 ADP + Orthophosphate + L-Glutamate + Carbamoyl phosphate (R00575, EC 6.3.5.5). Catalysed by carbamoyl-phosphate synthase / aspartate carbamoyltransferase / dihydroorotase: CAD.
  2-Oxoglutaramate => 2-Oxoglutarate. 2-Oxoglutaramate + H2O <=> 2-Oxoglutarate + Ammonia (R00269, EC 3.5.1.3). Catalysed by omega-amidase: NIT2 (134164117).
  L-Glutamine => D-Glucosamine 6-phosphate. L-Glutamine + D-Fructose 6-phosphate <=> L-Glutamate + D-Glucosamine 6-phosphate (R00768, EC 2.6.1.16). Catalysed by glutamine---fructose-6-phosphate transaminase (isomerizing): GFPT1 (134164795), GFPT2 (134173695).
  L-Glutamine => 5-Phosphoribosylamine. 5-Phosphoribosylamine + Diphosphate + L-Glutamate <=> L-Glutamine + 5-Phospho-alpha-D-ribose 1-diphosphate + H2O (R01072, EC 2.4.2.14). Catalysed by amidophosphoribosyltransferase: PPAT (134155000).
  L-Alanine => Pyruvate. L-Alanine + Glyoxylate <=> Pyruvate + Glycine (R00369, EC 2.6.1.44). Catalysed by alanine-glyoxylate transaminase / (R)-3-amino-2-methylpropionate-pyruvate transaminase: AGXT2 (134160683); alanine-glyoxylate transaminase / serine-glyoxylate transaminase / serine-pyruvate transaminase: AGXT (134159785).
  2-Oxosuccinamate => Oxaloacetate. 2-Oxosuccinamate + H2O <=> Oxaloacetate + Ammonia (R00348, EC 3.5.1.3). Catalysed by omega-amidase: NIT2.
  L-Aspartate <=> Oxaloacetate. L-Aspartate + 2-Oxoglutarate <=> Oxaloacetate + L-Glutamate (R00355, EC 2.6.1.1). Catalysed by aspartate aminotransferase, mitochondrial: GOT2 (134164925).
  D-Aspartate => Oxaloacetate. D-Aspartate + H2O + Oxygen <=> Oxaloacetate + Ammonia + Hydrogen peroxide (R00359, EC 1.4.3.1). Catalysed by D-aspartate oxidase: DDO (134170794).
  L-Asparagine => L-Aspartate. L-Asparagine + H2O <=> L-Aspartate + Ammonia (R00485, EC 3.5.1.1). Catalysed by L-asparaginase / beta-aspartyl-peptidase: ASRGL1 (134158361).
  L-Aspartate => N-Acetyl-L-aspartate. Acetyl-CoA + L-Aspartate <=> CoA + N-Acetyl-L-aspartate (R00487, EC 2.3.1.17). Catalysed by aspartate N-acetyltransferase: ASPNAT (134174078).
  L-Aspartate <=> L-Asparagine. ATP + L-Aspartate + L-Glutamine + H2O <=> AMP + Diphosphate + L-Asparagine + L-Glutamate (R00578, EC 6.3.5.4). Catalysed by asparagine synthase (glutamine-hydrolysing): ASNS (134156798).
  L-Aspartate => N6-(1,2-Dicarboxyethyl)-AMP. GTP + IMP + L-Aspartate <=> GDP + Orthophosphate + N6-(1,2-Dicarboxyethyl)-AMP (R01135, EC 6.3.4.4). Catalysed by adenylosuccinate synthase: ADSS1 (134168418), ADSS2 (134173390).
  N6-(1,2-Dicarboxyethyl)-AMP => Fumarate. N6-(1,2-Dicarboxyethyl)-AMP <=> Fumarate + AMP (R01083, EC 4.3.2.2). Catalysed by adenylosuccinate lyase: ADSL (134164565).
  L-Aspartate => N-Carbamoyl-L-aspartate. Carbamoyl phosphate + L-Aspartate <=> Orthophosphate + N-Carbamoyl-L-aspartate (R01397, EC 2.1.3.2). Catalysed by carbamoyl-phosphate synthase / aspartate carbamoyltransferase / dihydroorotase: CAD.
  L-Aspartate => N-(L-Arginino)succinate. ATP + L-Citrulline + L-Aspartate <=> AMP + Diphosphate + N-(L-Arginino)succinate (R01954, EC 6.3.4.5). Catalysed by argininosuccinate synthase: ASS1 (134175340).
  N-(L-Arginino)succinate => Fumarate. N-(L-Arginino)succinate <=> Fumarate + L-Arginine (R01086, EC 4.3.2.1). Catalysed by argininosuccinate lyase: ASL (134162824).
  N-Acetylaspartylglutamate => N-Acetyl-L-aspartate. N-Acetylaspartylglutamate + H2O <=> N-Acetyl-L-aspartate + L-Glutamate (R10687, EC 3.4.17.21). Catalysed by glutamate carboxypeptidase II (folate hydrolase 1): 134174374.
  N-Acetylaspartylglutamylglutamate => N-Acetylaspartylglutamate. N-Acetylaspartylglutamylglutamate + H2O <=> N-Acetylaspartylglutamate + L-Glutamate (R10688, EC 3.4.17.21). Catalysed by glutamate carboxypeptidase II (folate hydrolase 1): 134174374.
